Organism: Methylomonas lenta. Proteins placed by automatic annotation (unreviewed entries).

Member: pyrroloquinoline-quinone synthase (EC 1.3.3.11). Genes: pqqC (A1359_20485, A0A177NU88)
  6-(2-amino-2-carboxyethyl)-7,8-dioxo-1,2,3,4,7,8-hexahydroquinoline-2,4-dicarboxylate + 3 O2 = pyrroloquinoline quinone + 2 H2O2 + 2 H2O + H(+) [RHEA:10692]
Member: PqqA peptide cyclase (EC 1.21.98.4). Genes: pqqE (A1359_20505, A0A177NU67)
  [PQQ precursor protein] + S-adenosyl-L-methionine = E-Y cross-linked-[PQQ precursor protein] + 5'-deoxyadenosine + L-methionine + H(+) [RHEA:56836]
Other members. Genes: pqqB (A1359_20480, A0A177NRV0), A1359_20500 (A0A177NSG1)

Pathway: pyrroloquinoline quinone biosynthesis (cofactor biosynthesis) in Methylomonas lenta.
